Organism: Eimeria tenella. Proteins placed by automatic annotation (unreviewed entries).

Sub-pathway: IMP from hypoxanthine
Step 1 of 1: hypoxanthine phosphoribosyltransferase (EC 2.4.2.8). Genes: ETH_00001615 (U6KI46)
  IMP + diphosphate = hypoxanthine + 5-phospho-alpha-D-ribose 1-diphosphate [RHEA:17973]

Not placed at a step:
Other members. Genes: ETH_00012985 (U6KGR1), ETH_00014310 (U6KWN3)

Pathway: IMP biosynthesis via salvage pathway (purine metabolism) in Eimeria tenella.
